MapMan bin: Amino acid metabolism > degradation > branched-chain amino acid > leucine
Species: Cenchrus purpureus
Database: MapMan bin assignment (PLAZA 5.0)
Identifier: 4.2.7.5
Parent bin: Amino acid metabolism > degradation > branched-chain amino acid
Child terms with annotated genes: Amino acid metabolism > degradation > branched-chain amino acid > leucine > methylcrotonoyl-CoA carboxylase heterodimer (4); Amino acid metabolism > degradation > branched-chain amino acid > leucine > hydroxymethylglutaryl-CoA lyase (18); Amino acid metabolism > degradation > branched-chain amino acid > leucine > methylglutaconyl-CoA hydratase (3)

Amino acid metabolism > degradation > branched-chain amino acid > leucine > methylcrotonoyl-CoA carboxylase heterodimer (4):
GWHGAORA002175, GWHGAORA014519, GWHGAORA036396, GWHGAORA065327

Amino acid metabolism > degradation > branched-chain amino acid > leucine > hydroxymethylglutaryl-CoA lyase (18):
GWHGAORA005563, GWHGAORA010660, GWHGAORA010661, GWHGAORA010879, GWHGAORA010880, GWHGAORA033049, GWHGAORA040496, GWHGAORA040497, GWHGAORA040530, GWHGAORA040535, GWHGAORA040536, GWHGAORA040537, GWHGAORA041921, GWHGAORA042971, GWHGAORA042972, GWHGAORA042987, GWHGAORA042988, GWHGAORA064170

Amino acid metabolism > degradation > branched-chain amino acid > leucine > methylglutaconyl-CoA hydratase (3):
GWHGAORA024685, GWHGAORA060044, GWHGAORA060079
